Fatty acid beta-oxidation in Rhodotorula toruloides

Class: Lipid metabolism. Proteins placed by automatic annotation (unreviewed entries).

Other members. Genes: FGENESH: predicted gene_2.2 (BN2166_0008330, A0A0K3C8M1), FGENESH: predicted gene_16.11 (BN2166_0069850, A0A0K3CNB5)
